Complex: Predicted complex AARSD1-RHOJ-TRIM45-TXK
Organism: Homo sapiens
Complex Portal accession: CPX-18683

Components:
TXK (Tyrosine-protein kinase TXK, UniProt P42681)
AARSD1 (Alanyl-tRNA editing protein Aarsd1, UniProt Q9BTE6)
RHOJ (Rho-related GTP-binding protein RhoJ, UniProt Q9H4E5)
TRIM45 (E3 ubiquitin-protein ligase TRIM45, UniProt Q9H8W5)

hu.MAP: huMAP3_12022.1
Evidence: machine learning method evidence used in automatic assertion (ECO:0008004)